A KEGG organism pathway
Organism: Ectothiorhodospira haloalkaliphila (Prokaryotes > Bacteria > other Gammaproteobacteria > Ectothiorhodospira)
Projected from a reference pathway through KEGG orthologs, so not all of it need apply to this organism.
Only part of this genome's gene assignments is listed here.

Interactions and regulation (reference wiring, genes placed by orthology):
- Key: -> activation, -| inhibition, => induced expression, =| repressed expression, --- binding, -+- dissociation, ..> indirect effect, -/- lost interaction, ... state change.
- M911_02420 [iscS] group (M911_02420 [iscS], M911_10555 [iscS], M911_10665 [iscS], M911_10810 [iscS]) -> M911_05175 [TST]
- M911_02420 [iscS] group -> M911_01915 [moeB]/M911_13940 [moeZR]

Genes:
- mnmA (M911_09045): tRNA 2-thiouridylase [K00566; EC 2.8.1.13]
- M911_05175: thiosulfate sulfurtransferase [K01011; EC 2.8.1.1, 2.8.1.2]
- M911_15210: molybdopterin converting factor [K03635; EC 2.8.1.12]
- moaC (M911_15200): molybdenum cofactor biosynthesis protein MoaC [K03637; EC 4.6.1.17]
- M911_09730: molybdenum cofactor biosynthesis protein A [K03639; EC 4.1.99.22]
- M911_10175: hypothetical protein [K03831; EC 2.7.7.75]
- M911_02420: cysteine sulfinate desulfinase [K04487; EC 2.8.1.7]
- M911_10555: cysteine desulfurase [K04487; EC 2.8.1.7]
- M911_10665: cysteine desulfurase [K04487; EC 2.8.1.7]
- M911_10810: cysteine desulfurase [K04487; EC 2.8.1.7]
- M911_01915: molybdopterin-synthase adenylyltransferase [K21029; EC 2.7.7.80]
- M911_13940: thiamine biosynthesis protein ThiF [K21147; EC 2.7.7.80, 2.7.7.-, 2.8.1.11, 2.8.1.-]

This pathway is Sulfur relay system - Ectothiorhodospira haloalkaliphila.
KEGG pathway hhc04122
Class: Genetic Information Processing > Folding, sorting and degradation
